Organism: Oryza brachyantha
Source: MapMan bin assignment (PLAZA 5.0)

Genes assigned to this bin (1):
- LOC102717637 (protein CCA1)

MapMan bin: Multi-process regulation > circadian clock system > core oscillator protein (LHY/CCA1)
Identifier: 27.1.1
Parent bin: Multi-process regulation > circadian clock system
